A KEGG organism pathway
Organism: Aliarcobacter cibarius (Prokaryotes > Bacteria > Campylobacterota > Aliarcobacter)
Genes are placed on KEGG's reference pathway by orthology. The organism may not use every step.

Reaction sequence 1:
Step 1: Acetyl-CoA <=> Acetyl phosphate. Acetyl-CoA + Orthophosphate <=> CoA + Acetyl phosphate (R00230, EC 2.3.1.8). Catalysed by phosphate acetyltransferase: pta (ACBT_0833).
Step 2: Acetyl phosphate <=> Acetate. ATP + Acetate <=> ADP + Acetyl phosphate (R00315, EC 2.7.2.1). Catalysed by acetate kinase: ackA1 (ACBT_0832), ackA2 (ACBT_0834), ackA3 (ACBT_0835).

Reaction sequence 2 (genes listed for only part of it):
Step 1: Acetyl-CoA => Pyruvate. 2 Reduced ferredoxin + Acetyl-CoA + CO2 + 2 H+ <=> 2 Oxidized ferredoxin + Pyruvate + CoA (R01196, EC 1.2.7.11). Catalysed by 2-oxoglutarate/2-oxoacid ferredoxin oxidoreductase subunit alpha: oorA (ACBT_1576); 2-oxoglutarate/2-oxoacid ferredoxin oxidoreductase subunit beta: oorB (ACBT_1577).
Step 2: Pyruvate => Phosphoenolpyruvate. Reaction R00199 or R00206. No gene is listed for this step.
Step 3: Phosphoenolpyruvate => Oxaloacetate. Reaction R00345. No gene is listed for this step.
Alternative to steps 2-3: Pyruvate => Oxaloacetate. ATP + Pyruvate + HCO3- <=> ADP + Orthophosphate + Oxaloacetate (R00344, EC 6.4.1.1). Catalysed by pyruvate carboxylase subunit A: pycA (ACBT_1701); pyruvate carboxylase subunit B: ACBT_2062.
Step 4: Oxaloacetate => (S)-Malate. (S)-Malate + NAD+ <=> Oxaloacetate + NADH + H+ (R00342, EC 1.1.1.37). Catalysed by malate dehydrogenase: mdh (ACBT_1343).
Step 5: (S)-Malate <=> Fumarate. (S)-Malate <=> Fumarate + H2O (R01082, EC 4.2.1.2). Catalysed by fumarate hydratase, class I: fumA (ACBT_0659).
Step 6: Fumarate <=> Succinate. Quinone + Succinate <=> Hydroquinone + Fumarate (R02164, EC 1.3.5.1). Catalysed by succinate dehydrogenase flavoprotein subunit: frdA (ACBT_1905); succinate dehydrogenase iron-sulfur subunit: frdB (ACBT_1906); succinate dehydrogenase subunit C: frdC (ACBT_1904).
Step 7: Succinate => Succinyl-CoA. Reaction R00405. No gene is listed for this step.
Step 8: Succinyl-CoA => 2-Oxoglutarate. 2 Reduced ferredoxin + Succinyl-CoA + CO2 + 2 H+ <=> 2 Oxidized ferredoxin + 2-Oxoglutarate + CoA (R01197, EC 1.2.7.11, 1.2.7.3). Catalysed by 2-oxoglutarate/2-oxoacid ferredoxin oxidoreductase subunit alpha: oorA; 2-oxoglutarate/2-oxoacid ferredoxin oxidoreductase subunit beta: oorB; 2-oxoglutarate ferredoxin oxidoreductase subunit delta: oorD (ACBT_1575); 2-oxoglutarate ferredoxin oxidoreductase subunit gamma: oorC (ACBT_1578).
Step 9: 2-Oxoglutarate => Isocitrate. Isocitrate + NADP+ <=> 2-Oxoglutarate + CO2 + NADPH + H+ (R00267, EC 1.1.1.42). Catalysed by isocitrate dehydrogenase: icd (ACBT_1342).
Step 10: Isocitrate => cis-Aconitate. Isocitrate <=> cis-Aconitate + H2O (R01900, EC 4.2.1.3). Catalysed by aconitate hydratase 2 / 2-methylisocitrate dehydratase: acnB (ACBT_1085).
Step 11: cis-Aconitate => Citrate. Citrate <=> cis-Aconitate + H2O (R01325, EC 4.2.1.3). Catalysed by aconitate hydratase 2 / 2-methylisocitrate dehydratase: acnB.
Step 12: Citrate => (3S)-Citryl-CoA. Reaction R01322. No gene is listed for this step.
Step 13: (3S)-Citryl-CoA => Oxaloacetate + Acetyl-CoA. Reaction R00354. No gene is listed for this step.

Further reactions:
Acetyl-CoA => Malonyl-CoA. ATP + Acetyl-CoA + HCO3- <=> ADP + Orthophosphate + Malonyl-CoA (R00742, EC 6.4.1.2). Catalysed by acetyl-CoA carboxylase, biotin carboxylase subunit: accC (ACBT_2284); acetyl-CoA carboxylase carboxyl transferase subunit alpha: accA (ACBT_0485); acetyl-CoA carboxylase carboxyl transferase subunit beta: accD (ACBT_0772); acetyl-CoA carboxylase biotin carboxyl carrier protein: accB (ACBT_2285).
L-erythro-3-Methylmalyl-CoA => 2-Methylfumaryl-CoA. L-erythro-3-Methylmalyl-CoA <=> 2-Methylfumaryl-CoA + H2O (R05076, EC 4.2.1.148). Catalysed by 2-methylfumaryl-CoA hydratase: ACBT_0661.
10-Formyltetrahydrofolate => 5,10-Methenyltetrahydrofolate. 5,10-Methenyltetrahydrofolate + H2O <=> 10-Formyltetrahydrofolate + H+ (R01655, EC 3.5.4.9). Catalysed by methylenetetrahydrofolate dehydrogenase (NADP+) / methenyltetrahydrofolate cyclohydrolase: folD (ACBT_1673).
5,10-Methenyltetrahydrofolate => 5,10-Methylenetetrahydrofolate. 5,10-Methylenetetrahydrofolate + NADP+ <=> 5,10-Methenyltetrahydrofolate + NADPH (R01220, EC 1.5.1.5). Catalysed by methylenetetrahydrofolate dehydrogenase (NADP+) / methenyltetrahydrofolate cyclohydrolase: folD.
Acetate => Acetyl-CoA. ATP + Acetate + CoA <=> AMP + Diphosphate + Acetyl-CoA (R00235, EC 6.2.1.1). Catalysed by acetyl-CoA synthetase: ACBT_0662.

The pathway described above: Carbon fixation pathways in prokaryotes - Aliarcobacter cibarius
KEGG pathway acib00720
Class: Metabolism > Energy metabolism

Carbon fixation is an important pathway for autotrophs living in various environments. Plants and cyanobacteria fix CO2 as organic compounds using solar energy mainly by the reductive pentose phosphate cycle (also called Calvin cycle, Calvin-Benson cycle, or Calvin-Benson-Bassham cycle). There are, at least, five additional carbon fixation pathways known to exist in autotrophic bacteria and archaea, which differ in reducing compounds, energy source, and oxygen sensitivity of enzymes. (i) The reductive citric acid cycle (Arnon-Buchanan cycle) is found in microaerophiles and anaerobes, such as green sulfur bacteria. In one complete turn of this cycle, four molecules of CO2 are fixed by the enzymes that are sensitive to oxygen, resulting in the production of one molecule of oxaloacetate, which is itself an intermediate of the cycle. (ii) The reductive acetyl-CoA pathway (Wood-Ljungdahl pathway) is found in strictly anaerobic bacteria and archaea (Proteobacteria, Planctomycetes, Spirochaetes, and Euryarchaeota), some of which are methane-forming. A bifunctional enzyme, carbon monoxide dehydrogenase/acetyl-CoA synthase, catalyzes the reactions from CO2 to CO and from CO2 to a methyl group, and then to generate acetyl-CoA. (iii) The 3-hydroxypropionate bicycle is found in some green non-sulphur bacteria of the family Chloroflexaceae. In one complete turn of this bicycle, three molecules of bicarbonate are converted into one molecule of pyruvate. In addition, this bicycle provides the secondary benefit of useful intermediates for biosynthesis: acetyl-CoA, glyoxylate, and succinyl-CoA. (iv) The hydroxypropionate-hydroxybutyrate cycle is found in aerobic Crenarchaeota, Acidianus, Metallosphaera, and Sulfolobales. Some of the intermediates and the carboxylation reactions are the same as in the 3-hydroxypropionate bicycle. One complete turn of this cycle generates two molecules of acetyl-CoA, one of which is reutilized in the the cycle and the other is removed for cell material biosynthesis. (v) The dicarboxylate-hydroxybutyrate cycle was named after its intermediates: succinate (a kind of dicarboxylate) and hydroxybutyrate. This cycle has been found only in Ignicoccus hospitals, a strictly anaerobic hyperthermophilic archaea. Recent genome study suggests that this cycle may exist in Desulfurococcales (to which Ignicoccus belongs) and Thermoproteales (a taxon close to the origin of archaea). The first half of the cycle, from acetyl-CoA to succinate-CoA, corresponds to the reductive citric acid cycle and the latter half of the cycle, from succinate-CoA to two molecules of acetyl-CoA, corresponds to the hydroxypropionate-hydroxybutyrate cycle.

Modules complete in this genome:
Phosphate acetyltransferase-acetate kinase pathway, acetyl-CoA => acetate (M00579)
